Organism: Chromobacterium violaceum. Proteins placed by automatic annotation (unreviewed entries).

Sub-pathway: GMP from XMP (L-Gln route)
Step 1 of 1: GMP synthase (glutamine-hydrolyzing) (EC 6.3.5.2). Genes: guaA (CBW21_17700, A0A202B5W6)
  XMP + L-glutamine + ATP + H2O = GMP + L-glutamate + AMP + diphosphate + 2 H(+) [RHEA:11680]

Pathway: GMP biosynthesis (purine metabolism) in Chromobacterium violaceum.
